7,8-dihydroneopterin triphosphate biosynthesis in Desulfurella multipotens

Class: Cofactor biosynthesis. Proteins placed by automatic annotation (unreviewed entries).

Sub-pathway: 7,8-dihydroneopterin triphosphate from GTP
Step 1 of 1: GTP cyclohydrolase I (EC 3.5.4.16). Genes: folE2 (SAMN05660835_00897, A0A1G6M445)
  GTP + H2O = 7,8-dihydroneopterin 3'-triphosphate + formate + H(+) [RHEA:17473]
